# External stimuli response > pathogen > effector-triggered immunity (ETI) network > RIN4-RPM1 immune signalling > RIN4-protein kinase (RIPK)

Organism: Erigeron canadensis
Source: MapMan bin assignment (PLAZA 5.0)

Genes assigned to this bin (2):
- ECA236G2285
- ECA232G0199

Identifier: 26.9.2.2.3
Parent bin: External stimuli response > pathogen > effector-triggered immunity (ETI) network > RIN4-RPM1 immune signalling
